A pathway in Rattus norvegicus.

Steps of the pathway (the order is not curated; it follows the arrows of the diagram):
1. [Embryonic development] leads to [Puberty]
2. [Puberty] leads to [Pregnancy and lactation]
3. [Pregnancy and lactation] leads to [Involution]
4. AP1 leads to Fosl1 (Ccdc85b) (dashed line; PMID 16678816)
5. AP1 leads to Myc (dashed line; PMID 16678816)
6. AP1 leads to Ccnd1 (dashed line; PMID 16678816)
7. AP1 leads to Vim (dashed line; PMID 16678816)
8. AP1 leads to Fn1 (dashed line; PMID 16678816)
9. AP1 leads to Timp1 (dashed line; PMID 16678816)
10. Egf leads to Erbb2 (PMID 11146549)
11. Erbb2 leads to [Estrogen signaling pathway] (PMID 11146549)
12. Esr1 leads to Pgr (PMID 23404106)
13. Esr1 leads to Stat5a (PMID 23404106)
14. Esr1 leads to Areg (PMID 23404106)
15. Nrip1 leads to Pgr (PMID 23404106)
16. Nrip1 leads to Stat5a (PMID 23404106)
17. Nrip1 leads to Areg (PMID 23404106)

Gene products (13): Pgr, Egf, Esr1, Stat5a, Erbb2, Ccdc85b, Areg, Fn1, Vim, Nrip1, Myc, Timp1, Ccnd1

This is the pathway: Mammary gland development: puberty - stage 2 of 4
Organism: Rattus norvegicus. WikiPathways WP2814.
This pathway was inferred from Homo sapiens pathway WP2814.gpml (WP2814_r137065) with a 92.0% conversion rate.
Classified as: regulatory pathway; milk secreting cell

The primary mammary gland persists until puberty, when it grows and becomes branched. This results in the formation of secondary mammary gland. 
ESR1 and NRIP1 co-regulate PGR, STAT5A and AREG, which control proliferation and differentiation during mammary gland development. NRIP1 is also required for ductal elongation, in both epithelial and in stromal compartments 1. Estrogen may also execute its growth effect through EGF. Especially, ERBB2, an EGF receptor, may activate or inhibit the growth according to the stage of development. In puberty, ERBB2 impairs mammary epithelial cell proliferation 2.
AP1 regulates postnatal mammary gland development, mainly in puberty. Some AP1-dependent genes are shown in the figure 3. FOSL1 is a FOS family member. FOS family members dimerize with JUN family members to form AP1 complex. MYC and CCND1 are associated with cell proliferation. VIM is a component of intermediate filaments and FN1 is related to cell adhesion and migration. TIMP1 is a protease inhibitor.

Linked pathways: Estrogen signaling pathway; Puberty; Involution; Pregnancy and lactation; Embryonic development
Diagram labels: Mammary gland development pathway
References:
- Mukherjee S et al. (2000) Ductal growth is impeded in mammary glands of C-neu transgenic mice. Oncogene. PMID 11146549
- Shen Q et al. (2006) The AP-1 transcription factor regulates postnatal mammary gland development. Dev Biol. PMID 16678816
- Nautiyal J et al. (2013) The transcriptional co-factor RIP140 regulates mammary gland development by promoting the generation of key mitogenic signals. Development. PMID 23404106